# Anaeromicropila herbilytica TB5

Carbohydrate-active enzymes of this genome, by CAZy family (locus or protein name [GenBank protein]).
Taxonomy ID: 2785025
Lineage: cellular organisms; Bacteria; Bacillati; Bacillota; Clostridia; Lachnospirales; Lachnospiraceae; Anaeromicropila
Glycoside Hydrolases (GH) in 112 proteins; GlycosylTransferases (GT) in 47 proteins; Carbohydrate Esterases (CE) in 8 proteins; Carbohydrate-Binding Modules (CBM) in 44 proteins

GH1 (3): bsdtb5_30020 (BglA) [BCN31707.1]; bsdtb5_04320 [BCN29137.1]; bsdtb5_37610 (BglA) [BCN32466.1]
GH2 (5): bsdtb5_07130 [BCN29418.1]; bsdtb5_12560 (Lacz_1) [BCN29961.1]; bsdtb5_18010 [BCN30506.1]; bsdtb5_06430 [BCN29348.1]; bsdtb5_13890 [BCN30094.1]
GH2+CBM6 (1): bsdtb5_01540 [BCN28859.1]
GH3 (8): bsdtb5_16480 [BCN30353.1]; bsdtb5_13000 [BCN30005.1]; bsdtb5_29100 [BCN31615.1]; bsdtb5_04920 [BCN29197.1]; bsdtb5_40910 [BCN32796.1]; bsdtb5_04890 [BCN29194.1]; bsdtb5_30650 [BCN31770.1]; bsdtb5_07030 [BCN29408.1]
GH5 (6): bsdtb5_07140 [BCN29419.1]; bsdtb5_06800 [BCN29385.1]; bsdtb5_03200 [BCN29025.1]; bsdtb5_03210 [BCN29026.1]; bsdtb5_20930 [BCN30798.1]; bsdtb5_07820 [BCN29487.1]
GH5+CBM46 (1): bsdtb5_26590 [BCN31364.1]
GH5+GH3 (1): bsdtb5_21750 [BCN30880.1]
GH9+CBM3+CBM3 (1): bsdtb5_18080 [BCN30513.1]
GH10 (1): bsdtb5_13690 [BCN30074.1]
GH13 (4): bsdtb5_42500 [BCN32955.1]; bsdtb5_42380 (AmyY) [BCN32943.1]; bsdtb5_05570 (MalL) [BCN29262.1]; bsdtb5_39670 (GtfA) [BCN32672.1]
GH13+CBM20 (1): bsdtb5_26320 (Amya_2) [BCN31337.1]
GH13+CBM25+CBM26+CBM26 (1): bsdtb5_00790 (Amya_1) [BCN28784.1]
GH13+CBM26+CBM26+CBM26 (1): bsdtb5_22550 [BCN30960.1]
GH16+CBM4+CBM4+CBM4+CBM4 (1): bsdtb5_05620 [BCN29267.1]
GH18 (4): bsdtb5_14450 [BCN30150.1]; bsdtb5_27470 [BCN31452.1]; bsdtb5_41160 [BCN32821.1]; bsdtb5_27460 [BCN31451.1]
GH23 (1): bsdtb5_25630 [BCN31268.1]
GH25 (1): bsdtb5_32650 [BCN31970.1]
GH26 (1): bsdtb5_15770 [BCN30282.1]
GH27 (1): bsdtb5_23810 [BCN31086.1]
GH30 (2): bsdtb5_34930 (Srfj_2) [BCN32198.1]; bsdtb5_19360 (Srfj_1) [BCN30641.1]
GH31 (4): bsdtb5_27830 (XylS) [BCN31488.1]; bsdtb5_14570 [BCN30162.1]; bsdtb5_14560 [BCN30161.1]; bsdtb5_40930 [BCN32798.1]
GH32 (3): bsdtb5_39700 [BCN32675.1]; bsdtb5_06000 (SacA) [BCN29305.1]; bsdtb5_05760 [BCN29281.1]
GH33 (1): bsdtb5_10630 [BCN29768.1]
GH35 (1): bsdtb5_18610 [BCN30566.1]
GH36 (5): bsdtb5_13910 [BCN30096.1]; bsdtb5_39680 [BCN32673.1]; bsdtb5_14590 [BCN30164.1]; bsdtb5_34090 [BCN32114.1]; bsdtb5_34100 [BCN32115.1]
GH42 (1): bsdtb5_19380 (Lacz_2) [BCN30643.1]
GH43 (1): bsdtb5_13960 (XynD) [BCN30101.1]
GH43+CBM91 (4): bsdtb5_23800 [BCN31085.1]; bsdtb5_23840 [BCN31089.1]; bsdtb5_23830 [BCN31088.1]; bsdtb5_19390 [BCN30644.1]
GH48+CBM3 (1): bsdtb5_18070 [BCN30512.1]
GH51 (1): bsdtb5_41420 (Abf2) [BCN32847.1]
GH59 (1): bsdtb5_30370 [BCN31742.1]
GH74 (1): bsdtb5_41320 [BCN32837.1]
GH74+CBM3 (1): bsdtb5_19250 [BCN30630.1]
GH77 (3): bsdtb5_42450 (fragment) [BCN32950.1]; bsdtb5_19070 (MalM) [BCN30612.1]; bsdtb5_42430 (fragment) [BCN32948.1]
GH94 (5): bsdtb5_05630 [BCN29268.1]; bsdtb5_34950 [BCN32200.1]; bsdtb5_34350 [BCN32140.1]; bsdtb5_37320 [BCN32437.1]; bsdtb5_29170 [BCN31622.1]
GH95 (1): bsdtb5_31020 [BCN31807.1]
GH113 (1): bsdtb5_13860 [BCN30091.1]
GH121 (1): bsdtb5_13540 [BCN30059.1]
GH126 (1): bsdtb5_12390 [BCN29944.1]
GH127 (2): bsdtb5_13580 [BCN30063.1]; bsdtb5_20830 [BCN30788.1]
GH130 (2): bsdtb5_34030 [BCN32108.1]; bsdtb5_09150 [BCN29620.1]
GH133 (1): bsdtb5_34340 [BCN32139.1]
GH161 (1): bsdtb5_34940 [BCN32199.1]
GH190 (1): bsdtb5_14380 (fragment) [BCN30143.1]
GHnc (1): bsdtb5_07310 [BCN29436.1]
GT1 (2): bsdtb5_03080 (fragment) [BCN29013.1]; bsdtb5_03070 (fragment) [BCN29012.1]
GT2 (20): bsdtb5_03130 [BCN29018.1]; bsdtb5_35160 (Cps2f_2) [BCN32221.1]; bsdtb5_35060 [BCN32211.1]; bsdtb5_14430 [BCN30148.1]; bsdtb5_13770 [BCN30082.1]; bsdtb5_41730 [BCN32878.1]; bsdtb5_33380 (Cps2f_1) [BCN32043.1]; bsdtb5_33390 (RfbN) [BCN32044.1]; bsdtb5_11460 [BCN29851.1]; bsdtb5_03190 [BCN29024.1]; bsdtb5_38400 [BCN32545.1]; bsdtb5_09050 [BCN29610.1]; bsdtb5_12350 [BCN29940.1]; bsdtb5_11670 [BCN29872.1]; bsdtb5_04940 [BCN29199.1]; bsdtb5_03110 [BCN29016.1]; bsdtb5_03100 (RfaG) [BCN29015.1]; bsdtb5_23900 [BCN31095.1]; bsdtb5_35020 (YkcG) [BCN32207.1]; bsdtb5_38360 [BCN32541.1]
GT4 (7): bsdtb5_02680 [BCN28973.1]; bsdtb5_35170 (EpsD) [BCN32222.1]; bsdtb5_35130 [BCN32218.1]; bsdtb5_35790 [BCN32284.1]; bsdtb5_37920 [BCN32497.1]; bsdtb5_33730 [BCN32078.1]; bsdtb5_35800 (CpsF) [BCN32285.1]
GT4+GT4+GT2 (1): bsdtb5_35120 [BCN32217.1]
GT5 (1): bsdtb5_17160 (GlgA) [BCN30421.1]
GT26 (1): bsdtb5_39490 [BCN32654.1]
GT28 (1): bsdtb5_42170 (MurG) [BCN32922.1]
GT32 (1): bsdtb5_03150 [BCN29020.1]
GT35 (3): bsdtb5_42420 [BCN32947.1]; bsdtb5_01430 (Glgp_1) [BCN28848.1]; bsdtb5_01450 (Glgp_2) [BCN28850.1]
GT39 (1): bsdtb5_17540 [BCN30459.1]
GT51 (3): bsdtb5_06540 [BCN29359.1]; bsdtb5_02540 (PbpD) [BCN28959.1]; bsdtb5_13330 (MrcA) [BCN30038.1]
GT119 (3): bsdtb5_28470 (FtsW) [BCN31552.1]; bsdtb5_24990 [BCN31204.1]; bsdtb5_17980 [BCN30503.1]
GTnc (2): bsdtb5_03140 [BCN29019.1]; bsdtb5_38040 [BCN32509.1]
CE2 (2): bsdtb5_17480 [BCN30453.1]; bsdtb5_01560 [BCN28861.1]
CE4 (2): bsdtb5_12760 [BCN29981.1]; bsdtb5_14330 [BCN30138.1]
CE7 (1): bsdtb5_29110 (AxeA) [BCN31616.1]
CE9 (1): bsdtb5_01220 (NagA) [BCN28827.1]
CE17 (1): bsdtb5_34020 [BCN32107.1]
CE20 (1): bsdtb5_16010 [BCN30306.1]
CBM3+CBM3+CBM3+GH19 (1): bsdtb5_07260 [BCN29431.1]
CBM9 (1): bsdtb5_20750 [BCN30780.1]
CBM26 (1): bsdtb5_39370 [BCN32642.1]
CBM34+GH13 (6): bsdtb5_26330 [BCN31338.1]; bsdtb5_17790 [BCN30484.1]; bsdtb5_06110 (MalZ) [BCN29316.1]; bsdtb5_39380 [BCN32643.1]; bsdtb5_02850 (NplT) [BCN28990.1]; bsdtb5_27820 [BCN31487.1]
CBM35+GH26 (1): bsdtb5_16630 [BCN30368.1]
CBM35+GH26+CBM3 (1): bsdtb5_13400 [BCN30045.1]
CBM48+GH13 (3): bsdtb5_33140 (GlgB) [BCN32019.1]; bsdtb5_15520 (PulA) [BCN30257.1]; bsdtb5_15230 [BCN30228.1]
CBM50 (4): bsdtb5_17470 [BCN30452.1]; bsdtb5_01030 [BCN28808.1]; bsdtb5_20080 [BCN30713.1]; bsdtb5_33610 (XkdP) [BCN32066.1]
CBM50+CBM50 (1): bsdtb5_19130 [BCN30618.1]
CBM50+CBM50+GH18 (6): bsdtb5_31400 [BCN31845.1]; bsdtb5_05030 [BCN29208.1]; bsdtb5_39660 [BCN32671.1]; bsdtb5_20250 [BCN30730.1]; bsdtb5_10100 [BCN29715.1]; bsdtb5_05020 [BCN29207.1]
CBM61+GH53+CBM61 (1): bsdtb5_18630 [BCN30568.1]
CBM65+GH5+CBM65+CBM3 (1): bsdtb5_20650 [BCN30770.1]
CBMnc+GH78 (1): bsdtb5_24230 [BCN31128.1]